L-methionine biosynthesis via de novo pathway in Haladaptatus paucihalophilus DX253

Class: Amino-acid biosynthesis. Proteins placed by automatic annotation (unreviewed entries).

Sub-pathway: L-homoserine from L-aspartate
Step 1 of 3: aspartate kinase (EC 2.7.2.4). Genes: SAMN05444342_4125 (A0A1M7BNA4)
  L-aspartate + ATP = 4-phospho-L-aspartate + ADP [RHEA:23776]

Sub-pathway: O-acetyl-L-homoserine from L-homoserine
Step 1 of 1: homoserine O-acetyltransferase (EC 2.3.1.31). Genes: metXA (SAMN05444342_2081, E7QN88)
  L-homoserine + acetyl-CoA = O-acetyl-L-homoserine + CoA [RHEA:13701]

Not placed at a step:
Other members. Genes: SAMN05444342_3532 (E7QMJ3), SAMN05444342_2378 (E7QTP9)
